A KEGG organism pathway
Organism: Shewanella frigidimarina (Prokaryotes > Bacteria > other Gammaproteobacteria > Shewanella)
Projected from a reference pathway through KEGG orthologs, so not all of it need apply to this organism.

## Reaction sequence 1
(1) Phosphoenolpyruvate + D-Erythrose 4-phosphate => 2-Dehydro-3-deoxy-D-arabino-heptonate 7-phosphate. Phosphoenolpyruvate + D-Erythrose 4-phosphate + H2O <=> 2-Dehydro-3-deoxy-D-arabino-heptonate 7-phosphate + Orthophosphate (R01826, EC 2.5.1.54). Catalysed by 3-deoxy-7-phosphoheptulonate synthase: Sfri_0628, Sfri_2299, Sfri_2916.
(2) 2-Dehydro-3-deoxy-D-arabino-heptonate 7-phosphate => 3-Dehydroquinate. 2-Dehydro-3-deoxy-D-arabino-heptonate 7-phosphate <=> 3-Dehydroquinate + Orthophosphate (R03083, EC 4.2.3.4). Catalysed by 3-dehydroquinate synthase: Sfri_0376.
(3) 3-Dehydroquinate <=> 3-Dehydroshikimate. 3-Dehydroquinate <=> 3-Dehydroshikimate + H2O (R03084, EC 4.2.1.10). Catalysed by 3-dehydroquinate dehydratase II: Sfri_3593.
(4) 3-Dehydroshikimate <=> Shikimate. Shikimate + NADP+ <=> 3-Dehydroshikimate + NADPH + H+ (R02413, EC 1.1.1.25). Catalysed by shikimate dehydrogenase: Sfri_0034.
(5) Shikimate => Shikimate 3-phosphate. ATP + Shikimate <=> ADP + Shikimate 3-phosphate (R02412, EC 2.7.1.71). Catalysed by shikimate kinase: Sfri_0375.
(6) Shikimate 3-phosphate <=> 5-O-(1-Carboxyvinyl)-3-phosphoshikimate. Phosphoenolpyruvate + Shikimate 3-phosphate <=> Orthophosphate + 5-O-(1-Carboxyvinyl)-3-phosphoshikimate (R03460, EC 2.5.1.19). Catalysed by 3-phosphoshikimate 1-carboxyvinyltransferase: Sfri_2125.
(7) 5-O-(1-Carboxyvinyl)-3-phosphoshikimate => Chorismate. 5-O-(1-Carboxyvinyl)-3-phosphoshikimate <=> Chorismate + Orthophosphate (R01714, EC 4.2.3.5). Catalysed by chorismate synthase: Sfri_2667.

## Reaction sequence 2
(1) Chorismate => Anthranilate. Chorismate + Ammonia <=> Anthranilate + Pyruvate + H2O (R00985, EC 4.1.3.27). Catalysed by anthranilate synthase component I: Sfri_1429; anthranilate synthase component II: Sfri_1428. Alternatively: Chorismate + L-Glutamine <=> Anthranilate + Pyruvate + L-Glutamate (R00986, EC 4.1.3.27). Catalysed by anthranilate synthase component I: Sfri_1429; anthranilate synthase component II: Sfri_1428.
(2) Anthranilate <=> N-(5-Phospho-D-ribosyl)anthranilate. N-(5-Phospho-D-ribosyl)anthranilate + Diphosphate <=> Anthranilate + 5-Phospho-alpha-D-ribose 1-diphosphate (R01073, EC 2.4.2.18). Catalysed by anthranilate phosphoribosyltransferase: Sfri_1427.
(3) N-(5-Phospho-D-ribosyl)anthranilate <=> 1-(2-Carboxyphenylamino)-1-deoxy-D-ribulose 5-phosphate (R03509, EC 5.3.1.24). Catalysed by indole-3-glycerol phosphate synthase / phosphoribosylanthranilate isomerase: Sfri_1426.
(4) 1-(2-Carboxyphenylamino)-1-deoxy-D-ribulose 5-phosphate <=> Indoleglycerol phosphate. 1-(2-Carboxyphenylamino)-1-deoxy-D-ribulose 5-phosphate <=> Indoleglycerol phosphate + CO2 + H2O (R03508, EC 4.1.1.48). Catalysed by indole-3-glycerol phosphate synthase / phosphoribosylanthranilate isomerase: Sfri_1426.
(5) Indoleglycerol phosphate <=> L-Tryptophan. L-Serine + Indoleglycerol phosphate <=> L-Tryptophan + D-Glyceraldehyde 3-phosphate + H2O (R02722, EC 4.2.1.20). Catalysed by tryptophan synthase alpha chain: Sfri_1424; tryptophan synthase beta chain: Sfri_1425.

## Reaction sequence 3
(1) Chorismate <=> Prephenate (R01715, EC 5.4.99.5). Catalysed by chorismate mutase / prephenate dehydratase: Sfri_2913; chorismate mutase / prephenate dehydrogenase: Sfri_2915.
(2) Prephenate => Phenylpyruvate. Prephenate <=> Phenylpyruvate + H2O + CO2 (R01373, EC 4.2.1.51). Catalysed by chorismate mutase / prephenate dehydratase: Sfri_2913.
(3) Phenylpyruvate <=> L-Phenylalanine. L-Phenylalanine + 2-Oxoglutarate <=> Phenylpyruvate + L-Glutamate (R00694, EC 2.6.1.1, 2.6.1.57, 2.6.1.9). Catalysed by aspartate aminotransferase: Sfri_2126; histidinol-phosphate aminotransferase: Sfri_1718; aromatic-amino-acid transaminase: Sfri_2024.

## Reaction sequence 4
(1) Chorismate <=> Prephenate. Reaction R01715 (Sfri_2913, Sfri_2915), as in step 1 of reaction sequence 3.
(2) Prephenate <=> 3-(4-Hydroxyphenyl)pyruvate. Prephenate + NAD+ <=> 3-(4-Hydroxyphenyl)pyruvate + CO2 + NADH + H+ (R01728, EC 1.3.1.12). Catalysed by chorismate mutase / prephenate dehydrogenase: Sfri_2915.
(3) 3-(4-Hydroxyphenyl)pyruvate <=> L-Tyrosine. L-Tyrosine + 2-Oxoglutarate <=> 3-(4-Hydroxyphenyl)pyruvate + L-Glutamate (R00734, EC 2.6.1.1, 2.6.1.57, 2.6.1.9). Catalysed by aspartate aminotransferase: Sfri_2126; histidinol-phosphate aminotransferase: Sfri_1718; aromatic-amino-acid transaminase: Sfri_2024.

## Further reactions
Prephenate => L-Arogenate. Oxaloacetate + L-Arogenate <=> L-Aspartate + Prephenate (R01731, EC 2.6.1.57). Catalysed by aromatic-amino-acid transaminase: Sfri_2024.
L-Arogenate => L-Phenylalanine. L-Arogenate <=> L-Phenylalanine + H2O + CO2 (R00691, EC 4.2.1.51). Catalysed by chorismate mutase / prephenate dehydratase: Sfri_2913.
Indoleglycerol phosphate <=> Indole. Indoleglycerol phosphate <=> Indole + D-Glyceraldehyde 3-phosphate (R02340, EC 4.2.1.20). Catalysed by tryptophan synthase alpha chain: Sfri_1424; tryptophan synthase beta chain: Sfri_1425.
Indole => L-Tryptophan. L-Serine + Indole <=> L-Tryptophan + H2O (R00674, EC 4.2.1.20). Catalysed by tryptophan synthase alpha chain: Sfri_1424; tryptophan synthase beta chain: Sfri_1425.
L-Phenylalanine => L-Tyrosine. Tetrahydrobiopterin + L-Phenylalanine + Oxygen <=> Dihydrobiopterin + L-Tyrosine + H2O (R01795, EC 1.14.16.1). Catalysed by phenylalanine-4-hydroxylase: Sfri_1328.

The pathway described above: Phenylalanine, tyrosine and tryptophan biosynthesis - Shewanella frigidimarina
KEGG pathway sfr00400
Class: Metabolism > Amino acid metabolism

## Modules complete in this genome
Shikimate pathway, phosphoenolpyruvate + erythrose-4P => chorismate (M00022)
Tryptophan biosynthesis, chorismate => tryptophan (M00023)
Phenylalanine biosynthesis, chorismate => phenylpyruvate => phenylalanine (M00024)
Tyrosine biosynthesis, chorismate => HPP => tyrosine (M00025)
